# Protein homeostasis > ubiquitin-proteasome system > ubiquitin-fold protein conjugation > ubiquitin conjugation (ubiquitylation) > ubiquitin-ligase E3 activities > U-Box E3 ligase activities > group-II ligase

Organism: Erigeron canadensis
Source: MapMan bin assignment (PLAZA 5.0)

Genes assigned to this bin (27):
ECA233G0075, ECA233G4643, ECA232G1163, ECA233G5564, ECA232G2930, ECA246G4510, ECA234G3547, ECA232G2304, ECA238G0597, ECA248G2781, ECA233G0234, ECA234G3719, ECA238G1295, ECA248G3923, ECA247G1781, ECA238G3399, ECA247G3094, ECA232G2746, ECA233G6114, ECA240G2824, ECA233G0829, ECA236G2225, ECA236G2405, ECA247G3639, ECA232G1656,
ECA246G5272, ECA232G2994

Identifier: 19.2.2.1.4.2.1
Parent bin: Protein homeostasis > ubiquitin-proteasome system > ubiquitin-fold protein conjugation > ubiquitin conjugation (ubiquitylation) > ubiquitin-ligase E3 activities > U-Box E3 ligase activities
